Organism: Rattus norvegicus (translated from human by orthology)

Regulation collected from pathway and interaction resources:
Binding partners, no direction known: A0A0G2JUH9 [HPRD, SPIKE; PMID 16189514]; A6HH60 [HPRD, SPIKE; PMID 16189514]; A6IEA5 [HPRD, InnateDB, SPIKE; PMID 16189514]; Accsl [HPRD, SPIKE; PMID 16189514]; F7F9I0 [HINT, HPRD, SPIKE; PMID 33961781, 16189514]; Rhoxf9 [HPRD, SPIKE; PMID 16189514]; Rhoxf9l1 [HPRD, SPIKE; PMID 16189514]; Tcea2 [HPRD, SPIKE; PMID 16169070]; Traf2 [HPRD, SPIKE; PMID 16189514]; Trim27 [HPRD, SPIKE; PMID 16189514]; Trim29 [HPRD, SPIKE; PMID 16189514]; Tubgcp4 [HPRD, SPIKE; PMID 16189514, 19060904]

Target: Fbf1
Identifier: A0A8I6AVT6